One subsystem of EMBL GEMs Streptomyces niveus SCSIO 3406, a genome-scale metabolic model of Streptomyces niveus SCSIO 3406: 9 reactions and 19 genes.
The model file names no subsystems; reactions are grouped by the subsystem or pathway that their identifiers have in BiGG, VMH, KEGG or MetaCyc, so a group may be only a fragment of its pathway.

- Cys-Gly + H2O => L-Cysteine + Glycine in the cytosol. Alanyl aminopeptidase (cys-gly) (EC 3.4.13.18), encoded by WP_078077312.1 or WP_078077715.1 or WP_078077730.1.
- L-Cysteine + H2O => Hydrogen sulfide + Ammonium + Pyruvate in the cytosol. Cysteine Desulfhydrase (EC 4.4.1.8), encoded by WP_078078512.1 or WP_078079079.1.
- O-Acetyl-L-serine + Hydrogen sulfide => Acetate + L-Cysteine + H+ in the cytosol. Cysteine synthase (EC 2.5.1.65), encoded by WP_078074407.1 or WP_078076033.1 or WP_078077130.1 or WP_078078224.1 or WP_078078699.1.
- ATP + GTP + H2O + Sulfate => Adenosine 5'-phosphosulfate + GDP + Phosphate + Diphosphate in the cytosol. Sulfate adenyltransferase (EC 2.7.7.4), encoded by tuf or (WP_078074439.1 and WP_078074440.1).
- Adenosine 5'-phosphosulfate + ATP => ADP + H+ + 3'-Phosphoadenylyl sulfate in the cytosol. Adenylyl-sulfate kinase (EC 2.7.1.25), encoded by WP_078074438.1 or (WP_078074439.1 and WP_078074440.1).
- 3'-Phosphoadenylyl sulfate + Reduced thioredoxin => 2 H+ + Adenosine 3',5'-bisphosphate + Sulfite + Oxidized thioredoxin in the cytosol. Phosphoadenylyl-sulfate reductase (thioredoxin) (EC 1.8.4.8), encoded by WP_078073937.1 or WP_078074437.1 or WP_078075005.1.
- H2O + Adenosine 3',5'-bisphosphate => AMP + Phosphate in the cytosol. 3',5'-bisphosphate nucleotidase (EC 3.1.3.7), no gene assigned.
- Acetyl-CoA + L-Serine <=> O-Acetyl-L-serine + CoA in the cytosol. Serine O-acetyltransferase (EC 2.3.1.30), encoded by WP_078077928.1.
- O-Acetyl-L-serine + Thiosulfate => Acetate + S-Sulfo-L-cysteine in the cytosol. O-acetyl-L-serine sulfhydrylase (EC 2.5.1.47), encoded by WP_078075077.1.

Genes: WP_078074438.1, WP_078074439.1, WP_078074440.1, WP_078077312.1, WP_078077715.1, WP_078077730.1, WP_078078512.1, WP_078079079.1, WP_078074407.1, WP_078076033.1, WP_078077130.1, WP_078078224.1, WP_078078699.1, WP_078073937.1, WP_078074437.1, WP_078075005.1, tuf, WP_078077928.1, WP_078075077.1

Subsystem: Cysteine Metabolism